UMP biosynthesis via de novo pathway in Pyrenophora teres f. teres 0-1

Class: Pyrimidine metabolism. Proteins placed by automatic annotation (unreviewed entries).

Sub-pathway: (S)-dihydroorotate from bicarbonate
Step 2 of 3: aspartate carbamoyltransferase (EC 2.1.3.2); carbamoyl-phosphate synthase (glutamine-hydrolyzing) (EC 6.3.5.5); carbamoyl-phosphate synthase (ammonia) (EC 6.3.4.16); glutaminase (EC 3.5.1.2). Genes: PTT_17704 (E3S528)
  carbamoyl phosphate + L-aspartate = N-carbamoyl-L-aspartate + phosphate + H(+) [RHEA:20013]
  hydrogencarbonate + L-glutamine + 2 ATP + H2O = carbamoyl phosphate + L-glutamate + 2 ADP + phosphate + 2 H(+) [RHEA:18633]
  hydrogencarbonate + NH4(+) + 2 ATP = carbamoyl phosphate + 2 ADP + phosphate + 2 H(+) [RHEA:18029]
  L-glutamine + H2O = L-glutamate + NH4(+) [RHEA:15889]

Sub-pathway: orotate from (S)-dihydroorotate (quinone route)
Step 1 of 1: dihydroorotate dehydrogenase (quinone) (EC 1.3.5.2). Genes: PTT_18422 (E3S6P2)
  (S)-dihydroorotate + a quinone = orotate + a quinol [RHEA:30187]

Sub-pathway: UMP from orotate
Step 1 of 2: orotate phosphoribosyltransferase (EC 2.4.2.10). Genes: PTT_10636 (E3RPP8)
  orotidine 5'-phosphate + diphosphate = orotate + 5-phospho-alpha-D-ribose 1-diphosphate [RHEA:10380]
Step 2 of 2: orotidine-5'-phosphate decarboxylase (EC 4.1.1.23). Genes: PTT_10167 (E3RNL2)
  orotidine 5'-phosphate + H(+) = UMP + CO2 [RHEA:11596]

Not placed at a step:
Member: dihydroorotate oxidase (fumarate) (EC 1.3.98.1). Genes: PTT_01403 (E3RD13)
  (S)-dihydroorotate + fumarate = orotate + succinate [RHEA:30059]
Other members. Genes: PTT_13686 (E3RWL0)
